AGORA2 Staphylococcus warneri L37603: Valine, leucine, and isoleucine metabolism
Organism: Staphylococcus warneri L37603
40 reactions and 32 genes.

1. (S)-2-methylbutanoyl-CoA:enzyme N6-(dihydrolipoyl)lysine S-(2-methylbutanoyl)transferase, EC 2.3.1.168
   2-methylbutanoyl-CoA(4-) + dihydrolipoamide ⇌ S-(2-Methylbutanoyl)-dihydrolipoamide + CoA  (cytosol)
   Genes: STAWA0001_RS09220

2. 3-methylbutanoyl-CoA:enzyme N6-(dihydrolipoyl)lysine, EC 2.3.1.168
   dihydrolipoamide + Isovaleryl-CoA ⇌ S-(2-Methylbutanoyl)-dihydrolipoamide + CoA  (cytosol)
   Genes: STAWA0001_RS09220

3. LPAMMBT2, EC 1.2.4.4
   2-Methyl-1-hydroxybutyl-TPP + lipoamide ⇌ S-(2-Methylbutanoyl)-dihydrolipoamide + Thiamine diphosphate  (cytosol)
   Genes: STAWA0001_RS09215 and STAWA0001_RS09210

4. Branched-chain alpha-keto acid dehydrogenase, E1 component, beta subunit (EC 1.2.4.4)
   3-methyl-2-oxobutanoate + H+ + Thiamine diphosphate → 2-Methyl-1-hydroxypropyl-TPP + CO2  (cytosol)
   Genes: STAWA0001_RS09210 and STAWA0001_RS09215

5. LPAMMPT, EC 1.2.4.4
   2-Methyl-1-hydroxypropyl-TPP + lipoamide ⇌ S-(2-Methylpropanoyl)-dihydrolipoamide + Thiamine diphosphate  (cytosol)
   Genes: STAWA0001_RS09215 and STAWA0001_RS09210

6. 2-methylpropanoyl-coa[c]:enzyme N6-(dihydrolipoyl)lysine, EC 2.3.1.168
   dihydrolipoamide + isobutyryl-CoA(4-) ⇌ S-(2-Methylpropanoyl)-dihydrolipoamide + CoA  (cytosol)
   Genes: STAWA0001_RS09220

7. 3 methyl 2 oxopentanoate decarboxylase, EC 1.2.4.4
   3-methyl-2-oxopentanoate + H+ + Thiamine diphosphate → 2-Methyl-1-hydroxybutyl-TPP + CO2  (cytosol)
   Genes: STAWA0001_RS09215 and STAWA0001_RS09210

8. 4-methyl-2-oxopentanoate decarboxylase, EC 1.2.4.4
   4-methyl-2-oxopentanoate + H+ + Thiamine diphosphate → 3-Methyl-1-hydroxybutyl-TPP + CO2  (cytosol)
   Genes: STAWA0001_RS09215 and STAWA0001_RS09210

9. LPAMMBT, EC 1.2.4.4
   3-Methyl-1-hydroxybutyl-TPP + lipoamide ⇌ S-(3-Methylbutanoyl)-dihydrolipoamide + Thiamine diphosphate  (cytosol)
   Genes: STAWA0001_RS09210 and STAWA0001_RS09215

10. (S)-2-Aceto-2-hydroxybutanoate pyruvate-lyase (carboxylating), EC 2.2.1.6
   2-Oxobutanoate + Hydroxy ethyl Thiamin diphosphate ⇌ (S)-2-Aceto-2-hydroxybutanoate + Thiamine diphosphate  (cytosol)
   Genes: 596319.3.1922_6.peg or 596319.3.1923_7.peg

11. (S)-2-Aceto-2-hydroxybutanoate isomerase, EC 1.1.1.86, 5.4.99.3
   (S)-2-Aceto-2-hydroxybutanoate ⇌ (R)-3-Hydroxy-3-methyl-2-oxopentanoate  (cytosol)
   Genes: (STAWA0001_RS09740 or WP_002452025.1) or (WP_002452025.1 or STAWA0001_RS09740)

12. (R)-2,3-Dihydroxy-3-methylpentanoate:NADP+ oxidoreductase, EC 1.1.1.86
   (R)-2,3-Dihydroxy-3-methylpentanoate + NADP+ ⇌ (R)-3-Hydroxy-3-methyl-2-oxopentanoate + H+ + NADPH  (cytosol)
   Genes: (STAWA0001_RS09740 or WP_002452025.1) or (STAWA0001_RS09740 or WP_002452025.1)

13. ketol-acid reductoisomerase (2-Acetolactate), EC 1.1.1.86
   (S)-2-Aceto-2-hydroxybutanoate + H+ + NADPH ⇌ (R)-2,3-Dihydroxy-3-methylpentanoate + NADP+  (cytosol)
   Genes: 596319.3.1924.peg

14. Dihydroxy-acid dehydratase (2,3-dihydroxy-3-methylpentanoate), EC 4.2.1.9
   (R)-2,3-Dihydroxy-3-methylpentanoate → 3-methyl-2-oxopentanoate + H2O  (cytosol)
   Genes: 596319.3.1921.peg

15. Isoleucine Transaminase, EC 2.6.1.42
   2-Oxoglutarate + L-isoleucine ⇌ 3-methyl-2-oxopentanoate + L-glutamate  (cytosol)
   Genes: 596319.3.1894_18.peg

16. Leucine Transaminase, EC 2.6.1.42, 2.6.1.6, 2.6.1.67
   2-Oxoglutarate + L-leucine ⇌ 4-methyl-2-oxopentanoate + L-glutamate  (cytosol)
   Genes: 596319.3.1894_18.peg

17. Valine Transaminase, EC 2.6.1.42, 2.6.1.6
   2-Oxoglutarate + L-valine ⇌ 3-methyl-2-oxobutanoate + L-glutamate  (cytosol)
   Genes: 596319.3.1894_18.peg

18. 3-methyl-2-oxobutanoate synthase, EC 2.3.3.13, 4.1.3.12
   3-Carboxy-3-hydroxy-4-methylpentanoate + CoA + H+ ⇌ 3-methyl-2-oxobutanoate + Acetyl-CoA + H2O  (cytosol)
   Genes: 596319.3.1925.peg

19. Valine dehydrogenase (NAD+), EC 1.4.1.23
   H2O + NAD+ + L-valine ⇌ 3-methyl-2-oxobutanoate + H+ + NADH + Ammonium  (cytosol)
   Genes: 596319.3.1362.peg

20. pyruvatethiamin diphosphate acetaldehydetransferase, EC 2.2.1.6
   H+ + Pyruvate + Thiamine diphosphate → CO2 + Hydroxy ethyl Thiamin diphosphate  (cytosol)
   Genes: (WP_002452055.1 or STAWA0001_RS09885) or (STAWA0001_RS09735 and STAWA0001_RS09730) or STAWA0001_RS07370 or (STAWA0001_RS02980 and STAWA0001_RS02975) or (WP_002451570.1 or D3P10_RS04305 [WP_002452024.1]) or (WP_002452055.1 or STAWA0001_RS09885)

21. 2-Acetolactate pyruvate-lyase (carboxylating), EC 2.2.1.6
   (S)-2-Acetolactate + Thiamine diphosphate ⇌ Hydroxy ethyl Thiamin diphosphate + Pyruvate  (cytosol)
   Genes: 596319.3.1922_6.peg or 596319.3.1923_7.peg

22. acetolactate synthase, EC 2.2.1.6
   H+ + 2 Pyruvate → (S)-2-Acetolactate + CO2  (cytosol)
   Genes: D3P10_RS04305 [WP_002452024.1] or WP_002451570.1

23. (S)-2-Acetolactate isomerase, EC 5.4.99.3, 1.1.1.86
   (S)-2-Acetolactate ⇌ 2-Oxo-3-hydroxyisovalerate  (cytosol)
   Genes: 596319.3.1924.peg

24. ketol-acid reductoisomerase (2,3-dihydroxy-3-methylbutanoate), EC 1.1.1.86
   (R)-2,3-Dihydroxy-3-methylbutanoate + NADP+ ⇌ 2-Oxo-3-hydroxyisovalerate + H+ + NADPH  (cytosol)
   Genes: 596319.3.1924.peg

25. ketol-acid reductoisomerase (2,3-dihydroxy-3-methylbutanoate), EC 1.1.1.86
   (R)-2,3-Dihydroxy-3-methylbutanoate + NADP+ ⇌ (S)-2-Acetolactate + H+ + NADPH  (cytosol)
   Genes: 596319.3.1924.peg

26. Lipoamide synthase, EC 1.2.4.1
   S-Acetyldihydrolipoamide + Thiamine diphosphate → Hydroxy ethyl Thiamin diphosphate + lipoamide  (cytosol)
   Genes: STAWA0001_RS02980 and STAWA0001_RS02975

27. (S)-2-methylbutanoyl-CoA:oxygen 2,3-oxidoreductase, EC 1.3.8.1
   2 2-methylbutanoyl-CoA(4-) + O2 → 2 2-methylcrotonoyl-CoA(4-) + 2 H2O  (cytosol)
   Genes: STAWA0001_RS00970

28. acyl-CoA dehydrogenase (Isobutiryl-CoA), EC 1.3.8.1
   2 isobutyryl-CoA(4-) + O2 → 2 2-Methylprop-2-enoyl-CoA + 2 H2O  (cytosol)
   Genes: STAWA0001_RS00970

29. (2S)-alpha-Leucine 2,3-aminomutase
   L-leucine ⇌ (3R)-beta-Leucine  (cytosol)
   Genes: WP_002450739.1 or STAWA0001_RS03215

30. dihydroxy-acid dehydratase (2,3-dihydroxy-3-methylbutanoate), EC 4.2.1.9
   (R)-2,3-Dihydroxy-3-methylbutanoate → 3-methyl-2-oxobutanoate + H2O  (cytosol)
   Genes: 596319.3.1921.peg

31. 3 hydroxyisobutyrate dehydrogenase, EC 1.1.1.31
   3-hydroxy-2-methylpropanoate + NAD+ → 2-methyl-3-oxopropanoate + H+ + NADH  (cytosol)
   Genes: STAWA0001_RS00785 or WP_002450253.1

32. (2R,3S)-3-methylmalate:NAD+ oxidoreductase
   D-erythro-3-Methylmalate + NAD+ → 2-Oxobutanoate + CO2 + NADH  (cytosol)
   Genes: 596319.3.1926.peg

33. 3-isopropylmalate dehydrogenase (EC 1.1.1.85)
   3-Carboxy-2-hydroxy-4-methylpentanoate + NAD+ ⇌ 3-Carboxy-4-methyl-2-oxopentanoate + H+ + NADH  (cytosol)
   Genes: 596319.3.1926.peg

34. 2-Oxo-4-methyl-3-carboxypentanoate decarboxylation, EC 1.1.1.85
   3-Carboxy-4-methyl-2-oxopentanoate + H+ → 4-methyl-2-oxopentanoate + CO2  (cytosol)

35. 3-isopropylmalate dehydratase, EC 4.2.1.33
   3-Carboxy-2-hydroxy-4-methylpentanoate ⇌ 2-Isopropylmaleate + H2O  (cytosol)
   Genes: 596319.3.1927_15.peg or 596319.3.1928_16.peg

36. 2-isopropylmalate hydratase, EC 4.2.1.33
   2-Isopropylmaleate + H2O ⇌ 3-Carboxy-3-hydroxy-4-methylpentanoate  (cytosol)
   Genes: 596319.3.1927_15.peg or 596319.3.1928_16.peg

37. L-leucine:NAD+ oxidoreductase(deaminating) irreversible
   H2O + L-leucine + NAD+ → 4-methyl-2-oxopentanoate + H+ + NADH + Ammonium  (cytosol)
   Genes: 596319.3.1362.peg

38. ile-L[c]:nad[c]+ oxidoreductase(deaminating) irreversible
   H2O + L-isoleucine + NAD+ → 3-methyl-2-oxopentanoate + H+ + NADH + Ammonium  (cytosol)
   Genes: 596319.3.1362.peg

39. 2-Methylacetyl-CoA thiolase, EC 2.3.1.16
   2-methylacetoacetyl-CoA(4-) + CoA → Acetyl-CoA + Propanoyl-CoA  (cytosol)
   Genes: STAWA0001_RS07440

40. L-Valine carboxy-lyase
   H+ + L-valine ⇌ CO2 + Isobutylamine  (cytosol)
   Genes: STAWA0001_RS08165 or WP_002451715.1

Genes: STAWA0001_RS09740, WP_002452025.1, STAWA0001_RS09220, STAWA0001_RS09210, STAWA0001_RS09215, 596319.3.1925.peg, 596319.3.1922_6.peg, 596319.3.1923_7.peg, D3P10_RS04305, WP_002451570.1, WP_002452055.1, STAWA0001_RS09885, STAWA0001_RS09735, STAWA0001_RS09730, STAWA0001_RS07370, STAWA0001_RS02980, STAWA0001_RS02975, STAWA0001_RS00970, 596319.3.1924.peg, WP_002450739.1, STAWA0001_RS03215, 596319.3.1921.peg, STAWA0001_RS00785, WP_002450253.1, 596319.3.1894_18.peg, 596319.3.1926.peg, 596319.3.1927_15.peg, 596319.3.1928_16.peg, 596319.3.1362.peg, STAWA0001_RS07440, STAWA0001_RS08165, WP_002451715.1